7-cyano-7-deazaguanine biosynthesis in Labilibaculum manganireducens

Class: Purine metabolism. Proteins placed by automatic annotation (unreviewed entries).

Member: 6-carboxytetrahydropterin synthase (EC 4.1.2.50). Genes: BZG01_20940 (A0A2N3HR11)
  7,8-dihydroneopterin 3'-triphosphate + H2O = 6-carboxy-5,6,7,8-tetrahydropterin + triphosphate + acetaldehyde + 2 H(+) [RHEA:27966]
Member: 7-carboxy-7-deazaguanine synthase (EC 4.3.99.3). Genes: queE (BZG01_06115, A0A2N3ICM9)
  6-carboxy-5,6,7,8-tetrahydropterin + H(+) = 7-carboxy-7-carbaguanine + NH4(+) [RHEA:27974]
